MapMan bin: Protein homeostasis > ubiquitin-proteasome system > ubiquitin-fold protein conjugation > ubiquitin conjugation (ubiquitylation) > ubiquitin-ligase E3 activities > RBR-type E3 ligase activities > E3 ubiquitin ligase (ARA54)
Species: Cucumis sativus L.
Database: MapMan bin assignment (PLAZA 5.0)
Identifier: 19.2.2.1.4.4.2
Parent bin: Protein homeostasis > ubiquitin-proteasome system > ubiquitin-fold protein conjugation > ubiquitin conjugation (ubiquitylation) > ubiquitin-ligase E3 activities > RBR-type E3 ligase activities

Genes assigned to this bin (1):
- CsaV3_3G048940
